Flp/Tad pili in Halothermothrix orenii H 168

Genome GCF_000020485.1 (Clostridia); 1 of 12 orthologous groups present.

- TadD, Flp/Tad pilus assembly pilotin TadD, contains TPR repeats (COG5010): HORE_RS05890 (WP_012636061.1, 247 aa)
Not found in this genome: CpaA (COG4960), CpaB (COG3745), CpaC (COG4964), CpaE (COG4963), CpaF (COG4962), Flp (COG3847), RcpB (COG6008), TadB (COG4965), TadC (COG2064), TadE (COG4961), TadF (COG6007)
